L-phenylalanine biosynthesis in Raineyella antarctica

Class: Amino-acid biosynthesis. Proteins placed by automatic annotation (unreviewed entries).

Sub-pathway: phenylpyruvate from prephenate
Step 1 of 1: prephenate dehydratase (EC 4.2.1.51). Genes: pheA (GA0111570_103169, A0A1G6GFZ9)
  prephenate + H(+) = 3-phenylpyruvate + CO2 + H2O [RHEA:21648]
